Protoheme biosynthesis in Mongoliitalea lutea

Class: Porphyrin-containing compound metabolism. Proteins placed by automatic annotation (unreviewed entries).

Sub-pathway: protoheme from protoporphyrin-IX
Step 1 of 1: protoporphyrin ferrochelatase (EC 4.98.1.1); coproporphyrin ferrochelatase (EC 4.99.1.9). Genes: hemH (GCM10008106_08970, A0A8J3G4G5)
  heme b + 2 H(+) = protoporphyrin IX + Fe(2+) [RHEA:22584]
  Fe-coproporphyrin III + 2 H(+) = coproporphyrin III + Fe(2+) [RHEA:49572]
